Drug metabolism - other enzymes in Chlorella ohadii
Subsystem of Chlorella Ohadii GEM (fayazsoleymani/c_ohadii_GEM), a genome-scale metabolic model of Chlorella ohadii. It holds 19 reactions and 23 genes.
The model file names no subsystems; reactions are grouped by the subsystem or pathway that their identifiers have in BiGG, VMH, KEGG or MetaCyc, so a group may be only a fragment of its pathway.

1. 5,6-dihydro-5-fluorouracil:NADP+ 5-oxidoreductase
   5-fluorouracil + NADPH + H+ -> 5,6-Dihydro-5-fluorouracil + NADP+  (cytoplasm)
   Genes: KAI7842585.1

2. 5,6-dihydro-5-fluorouracil amidohydrolase
   H2O + 5,6-Dihydro-5-fluorouracil -> alpha-Fluoro-beta-ureidopropionic acid  (peroxisome)
   Genes: KAI7845659.1

3. alpha-fluoro-beta-ureidopropionic acid amidohydrolase
   H2O + alpha-Fluoro-beta-ureidopropionic acid -> ammonia + alpha-Fluoro-beta-alanine + CO2  (cytoplasm)
   Genes: KAI7843814.1

4. 5-fluorouridine monophosphate:diphosphate phospho-alpha-D-ribosyl-transferase
   5-phospho-alpha-D-ribose 1-diphosphate [thylakoidPlastid] + 5-fluorouracil [thylakoidPlastid] + 3.11273e-05 prot_KAI7839906.1 [0] -> 5-fluorouridine 5'-monophosphate [thylakoidPlastid] + diphosphate [thylakoidPlastid]
   Genes: KAI7841353.1

5. ATP:5-fluorouridine 5'-phosphotransferase
   5-fluorouridine [cytoplasm] + ATP [cytoplasm] -> pmet_R08232 [0]
   Genes: (KAI7839001.1 and KAI7842593.1) or KAI7839002.1

6. ATP:5-fluorouridine 5'-phosphotransferase
   8.4756e-05 prot_KAI7839002.1 [0] + pmet_R08232 [0] -> ADP [cytoplasm] + 5-fluorouridine 5'-monophosphate [cytoplasm]

7. ATP:5-fluorouridine-monophosphate phosphotransferase
   ATP + 5-fluorouridine 5'-monophosphate -> 5-Fluorouridine diphosphate + ADP  (cytoplasm)
   Genes: KAI7844701.1

8. 5-fluorodeoxyuridine-diphosphate:thioredoxin-disulfide 2'-oxidoreductase
   Thioredoxin + 5-Fluorouridine diphosphate -> Thioredoxin disulfide + 5-Fluorodeoxyuridine diphosphate + H2O  (cytoplasm)
   Genes: KAI7835392.1 and KAI7836306.1 and KAI7841796.1 and KAI7846232.1 and KAI7846233.1

9. ATP:5-fluorodeoxyuridine-diphosphate phosphotransferase
   5-Fluorodeoxyuridine diphosphate + ATP -> 5-Fluorodeoxyuridine triphosphate + ADP  (cytoplasm)
   Genes: (KAI7844367.1 and KAI7845218.1) or KAI7840054.1

10. ATP:5-fluorouridine-diphosphate phosphotransferase
   5-Fluorouridine diphosphate + ATP -> 5-Fluorouridine triphosphate + ADP  (cytoplasm)
   Genes: (KAI7844367.1 and KAI7845218.1) or KAI7840054.1

11. ATP:5-fluorouridine 5'-phosphotransferase
   6.90597e-05 prot_KAI7839001.1 [0] + pmet_R08232 [0] -> ADP [cytoplasm] + 5-fluorouridine 5'-monophosphate [cytoplasm]

12. ATP:5-fluorouridine 5'-phosphotransferase
   0.000241746 prot_KAI7842593.1 [0] + pmet_R08232 [0] -> ADP [cytoplasm] + 5-fluorouridine 5'-monophosphate [cytoplasm]

13. ATP:5-fluorodeoxyuridine 5'-phosphotransferase
   ATP + 5-Fluorodeoxyuridine -> ADP + 5-Fluorodeoxyuridine monophosphate  (mitochondrion)
   Genes: KAI7838599.1

14. 6-mercaptopurin:oxygen oxidoreductase
   6-mercaptopurine + 2 oxygen + 2 H2O -> 6-Thiourate + 2 hydrogen peroxide  (cytoplasm)
   Genes: KAI7844612.1

15. inosine triphosphate pyrophosphatase
   6-Mercaptopurine ribonucleoside triphosphate + H2O -> 6-Thioinosine-5'-monophosphate + diphosphate  (cytoplasm)
   Genes: KAI7843406.1

16. 6-thioinosine 5'-monophosphate:NAD+ oxidoreductase
   6-Thioinosine-5'-monophosphate + NAD+ + H2O -> 6-Thioxanthine 5'-monophosphate + NADH + H+  (cytoplasm)
   Genes: KAI7839172.1

17. 6-thioxanthine 5'-monophosphate:L-glutamine amido-ligase (AMP-forming)
   ATP + L-glutamine + H2O + 6-Thioxanthine 5'-monophosphate -> 6-Thioguanosine monophosphate + L-glutamate + AMP + diphosphate  (mitochondrion)
   Genes: KAI7838304.1 or KAI7838303.1

18. ATP:5-fluorodeoxyuridine-monophosphate phosphotransferase
   ATP + 5-Fluorodeoxyuridine monophosphate -> 5-Fluorodeoxyuridine diphosphate + ADP  (cytoplasm)
   Genes: KAI7844701.1

19. sn-2 acyl-lipid omega-3 desaturase, chloroplastic_thylakoidPlastid
   2 Reduced-ferredoxins + 2 H+ + oxygen + [GP0401] PG(18:2(9Z,12Z)/16:1(3E)), prokaryotic -> 2 Oxidized-ferredoxins + 2 H2O + [GP0401] PG(18:3(9Z,12Z,15Z)/16:1(3E)), prokaryotic  (thylakoidPlastid)
   Genes: KAI7841385.1

Genes: KAI7842585.1, KAI7845659.1, KAI7843814.1, KAI7841353.1, KAI7839001.1, KAI7842593.1, KAI7839002.1, KAI7838599.1, KAI7844612.1, KAI7839172.1, KAI7843406.1, KAI7838304.1, KAI7838303.1, KAI7844701.1, KAI7835392.1, KAI7836306.1, KAI7841796.1, KAI7846232.1, KAI7846233.1, KAI7844367.1, KAI7845218.1, KAI7840054.1, KAI7841385.1